Tetrahydrofolate interconversion in Flagellimonas lutimaris

Class: One-carbon metabolism. Proteins placed by automatic annotation (unreviewed entries).

Member: glycine hydroxymethyltransferase (EC 2.1.2.1). Genes: glyA (D2V08_11075, A0A3A1N8D5)
  (6R)-5,10-methylene-5,6,7,8-tetrahydrofolate + glycine + H2O = (6S)-5,6,7,8-tetrahydrofolate + L-serine [RHEA:15481]
Member: methylenetetrahydrofolate reductase (NADH) (EC 1.5.1.54); methylenetetrahydrofolate reductase [NAD(P)H] (EC 1.5.1.20). Genes: metF (D2V08_00455, A0A3A1NHE2)
  (6S)-5-methyl-5,6,7,8-tetrahydrofolate + NAD(+) = (6R)-5,10-methylene-5,6,7,8-tetrahydrofolate + NADH + H(+) [RHEA:19821]
Member: formate--tetrahydrofolate ligase (EC 6.3.4.3). Genes: fhs (D2V08_05205, A0A3A1NA52)
  (6S)-5,6,7,8-tetrahydrofolate + formate + ATP = (6R)-10-formyltetrahydrofolate + ADP + phosphate [RHEA:20221]
Member: methenyltetrahydrofolate cyclohydrolase (EC 3.5.4.9); methylenetetrahydrofolate dehydrogenase (NADP(+)) (EC 1.5.1.5). Genes: folD (D2V08_04100, A0A3A1NAI4)
  (6R)-5,10-methenyltetrahydrofolate + H2O = (6R)-10-formyltetrahydrofolate + H(+) [RHEA:23700]
  (6R)-5,10-methylene-5,6,7,8-tetrahydrofolate + NADP(+) = (6R)-5,10-methenyltetrahydrofolate + NADPH [RHEA:22812]
